Organism: Otus sunia. Proteins placed by automatic annotation (unreviewed entries).

Sub-pathway: isocitrate from oxaloacetate
Step 2 of 2: aconitate hydratase (EC 4.2.1.3). Genes: ENSOSUG00000002563.1 (A0A8C8ACK3)
  citrate = D-threo-isocitrate [RHEA:10336]

Sub-pathway: succinate from succinyl-CoA (ligase route)
Step 1 of 1: succinate--CoA ligase (ADP-forming) (EC 6.2.1.5). Genes: SUCLA2 (A0A8C8AV84)
  succinate + ATP + CoA = succinyl-CoA + ADP + phosphate [RHEA:17661]
Step 1 of 1: succinate--CoA ligase (ADP-forming) (EC 6.2.1.5); succinate--CoA ligase (GDP-forming) (EC 6.2.1.4). Genes: SUCLG1 (A0A8C8BF59)
  succinate + ATP + CoA = succinyl-CoA + ADP + phosphate [RHEA:17661]
  GTP + succinate + CoA = succinyl-CoA + GDP + phosphate [RHEA:22120]
Step 1 of 1: succinate--CoA ligase (GDP-forming) (EC 6.2.1.4). Genes: SUCLG2 (A0A8C8BQ70)
  GTP + succinate + CoA = succinyl-CoA + GDP + phosphate [RHEA:22120]

Sub-pathway: fumarate from succinate (eukaryal route)
Step 1 of 1: succinate dehydrogenase (EC 1.3.5.1). Genes: ENSOSUG00000008359.1 (A0A8C8E9S0)
  a quinone + succinate = fumarate + a quinol [RHEA:40523]
  (R)-malate + a quinone = enol-oxaloacetate + a quinol [RHEA:79827]
  (S)-malate + a quinone = enol-oxaloacetate + a quinol [RHEA:79831]
Step 1 of 1: succinate dehydrogenase (EC 1.3.5.1). Genes: ENSOSUG00000012878.1 (A0A8C8BB78)
  a quinone + succinate = fumarate + a quinol [RHEA:40523]
  (R)-malate + a quinone = enol-oxaloacetate + a quinol [RHEA:79827]
  (S)-malate + a quinone = enol-oxaloacetate + a quinol [RHEA:79831]
  a ubiquinone + succinate = a ubiquinol + fumarate [RHEA:13713]

Sub-pathway: (S)-malate from fumarate
Step 1 of 1: fumarate hydratase (EC 4.2.1.2). Genes: ENSOSUG00000012873.1 (A0A8C8ECX9)
  (S)-malate = fumarate + H2O [RHEA:12460]

Pathway: tricarboxylic acid cycle (carbohydrate metabolism) in Otus sunia.
